Prephenate biosynthesis in Salicibibacter cibi

Class: Metabolic intermediate biosynthesis. Proteins placed by automatic annotation (unreviewed entries).

Sub-pathway: prephenate from chorismate
Step 1 of 1: chorismate mutase (EC 5.4.99.5). Genes: aroH (HUG20_08190, A0A7T6ZAJ4)
  chorismate = prephenate [RHEA:13897]
